Secologanin and strictosidine biosynthesis

Organism: Hordeum vulgare
Source: Plant Reactome R-HVU-1119438; GO: terpenoid biosynthetic process (GO:0016114)

Inferred computationally, by protein orthology, from the curated rice pathway; names of forms and residue numbers follow that pathway's proteins.

Part of: Secondary metabolism

Steps in order:

(1) Aromatic-L-amino-acid decarboxylase
L-Trp -> CO2 + tryptamine
Takes place in: cytosol
Enzyme or catalyst: Tryptophan decarboxylase, aromatic-L-amino-acid decarboxylase activity (EC 4.1.1.28)
Where:
  L-Trp = L-tryptophan zwitterion
  Tryptophan decarboxylase = any of LOC123416678, Homologues of Tryptophan decarboxylase (LOC_OS01G56380.1), Homologues of Tryptophan decarboxylase (LOC_OS10G26110.1), Homologues of Tryptophan decarboxylase (LOC_OS08G04540.1), LOC123395782
  Homologues of Tryptophan decarboxylase (LOC_OS01G56380.1) = any of HORVU.MOREX.r3.4HG0418140, LOC123440306
  Homologues of Tryptophan decarboxylase (LOC_OS10G26110.1) = any of HORVU.MOREX.r3.2HG0217860, HORVU.MOREX.r3.3HG0305070, LOC123440596, LOC123440599
  Homologues of Tryptophan decarboxylase (LOC_OS08G04540.1) = any of LOC123431051, LOC123431053, LOC123411584, LOC123412543, LOC123410774, LOC123439232, LOC123412624, HORVU.MOREX.r3.2HG0205290, HORVU.MOREX.r3.7HG0643080, LOC123405419
Followed by: step 2
Leads on, in another pathway, to: tryptamine+H2O+O2->ammonia+indole acetaldehyde+H2O2 (in IAA biosynthesis I); tryptamine+O2+NADPH->N-hydroxyl-tryptamine+H2O+NADP+ (in IAA biosynthesis I)

(2) Strictosidine synthase
tryptamine + secologanin -> strictosidine + H2O
Takes place in: cytosol
Enzyme or catalyst: strictosidine synthase, strictosidine synthase activity (EC 3.5.99.13)
Where:
  strictosidine = 3alpha(S)-strictosidine
  strictosidine synthase = any of LOC123395558, Homologues of strictosidine synthase (LOC_OS08G07810.1), LOC123411219, LOC123452253, LOC123446670, Homologues of SMP-30/Gluconolaconase/LRE-like region containing protein (LOC_OS08G34330.1), LOC123425330, LOC123398903, Homologues of SMP-30/Gluconolaconase/LRE-like region containing protein (LOC_OS07G35970.1)
  Homologues of strictosidine synthase (LOC_OS08G07810.1) = any of LOC123425108, LOC123429362, HORVU.MOREX.r3.6HG0565410, HORVU.MOREX.r3.5HG0427880, HORVU.MOREX.r3.5HG0488920
  Homologues of SMP-30/Gluconolaconase/LRE-like region containing protein (LOC_OS08G34330.1) = any of LOC123425108, HORVU.MOREX.r3.6HG0565410, LOC123429362
  Homologues of SMP-30/Gluconolaconase/LRE-like region containing protein (LOC_OS07G35970.1) = any of HORVU.MOREX.r3.7HG0657290, LOC123399213, LOC123407209, LOC123441011, HORVU.MOREX.r3.3HG0322770, LOC123426366, HORVU.MOREX.r3.3HG0291730

Genes (36): HORVU.MOREX.r3.2HG0205290, HORVU.MOREX.r3.2HG0217860, HORVU.MOREX.r3.3HG0291730, HORVU.MOREX.r3.3HG0305070, HORVU.MOREX.r3.3HG0322770, HORVU.MOREX.r3.4HG0418140, HORVU.MOREX.r3.5HG0427880, HORVU.MOREX.r3.5HG0488920, HORVU.MOREX.r3.6HG0565410, HORVU.MOREX.r3.7HG0643080, HORVU.MOREX.r3.7HG0657290, LOC123395558, LOC123395782, LOC123398903, LOC123399213, LOC123405419, LOC123407209, LOC123410774, LOC123411219, LOC123411584, LOC123412543, LOC123412624, LOC123416678, LOC123425108, LOC123425330, LOC123426366, LOC123429362, LOC123431051, LOC123431053, LOC123439232, LOC123440306, LOC123440596, LOC123440599, LOC123441011, LOC123446670, LOC123452253